Organism: Modestobacter versicolor. Proteins placed by automatic annotation (unreviewed entries).

Sub-pathway: 1,4-dihydroxy-2-naphthoate from chorismate
Step 6 of 7: 1,4-dihydroxy-2-naphthoyl-CoA synthase (EC 4.1.3.36). Genes: menB (DMO24_06440, A0A323VBF5)
  2-succinylbenzoyl-CoA + H(+) = 1,4-dihydroxy-2-naphthoyl-CoA + H2O [RHEA:26562]

Not placed at a step:
Other members. Genes: menC (DMO24_11595, A0A323V8W5)

Pathway: 1,4-dihydroxy-2-naphthoate biosynthesis (quinol/quinone metabolism) in Modestobacter versicolor.
